FMN biosynthesis in Streptomyces resistomycificus

Class: Cofactor biosynthesis. Proteins placed by automatic annotation (unreviewed entries).

Sub-pathway: FMN from riboflavin (ATP route)
Step 1 of 1: riboflavin kinase (EC 2.7.1.26); FAD synthase (EC 2.7.7.2). Genes: ADK37_29125 (A0A0L8L116)
  riboflavin + ATP = FMN + ADP + H(+) [RHEA:14357]
  FMN + ATP + H(+) = FAD + diphosphate [RHEA:17237]
